A KEGG organism pathway
Organism: Pukyongia salina (Prokaryotes > Bacteria > Bacteroidota > Pukyongia)
The steps and any description are KEGG's general ones. This genome's genes are matched to them by orthology.
Only part of this genome's gene assignments is listed here.

[Reaction sequence 1 (genes listed for only part of it)]
(1) L-Aspartate => 4-Phospho-L-aspartate. ATP + L-Aspartate <=> ADP + 4-Phospho-L-aspartate (R00480, EC 2.7.2.4). Catalysed by aspartate kinase: C5O00_04255; bifunctional aspartokinase / homoserine dehydrogenase 1: C5O00_08300.
(2) 4-Phospho-L-aspartate => L-Aspartate 4-semialdehyde. L-Aspartate 4-semialdehyde + Orthophosphate + NADP+ <=> 4-Phospho-L-aspartate + NADPH + H+ (R02291, EC 1.2.1.11). Catalysed by aspartate-semialdehyde dehydrogenase: C5O00_05005.
(3) L-Aspartate 4-semialdehyde => (2S,4S)-4-Hydroxy-2,3,4,5-tetrahydrodipicolinate. Reaction R10147.
(4) (2S,4S)-4-Hydroxy-2,3,4,5-tetrahydrodipicolinate => 2,3,4,5-Tetrahydrodipicolinate. 2,3,4,5-Tetrahydrodipicolinate + NAD+ + H2O <=> (2S,4S)-4-Hydroxy-2,3,4,5-tetrahydrodipicolinate + NADH + H+ (R04198, EC 1.17.1.8). Catalysed by 4-hydroxy-tetrahydrodipicolinate reductase: dapB (C5O00_00630). Alternatively: 2,3,4,5-Tetrahydrodipicolinate + NADP+ + H2O <=> (2S,4S)-4-Hydroxy-2,3,4,5-tetrahydrodipicolinate + NADPH + H+ (R04199, EC 1.17.1.8). Catalysed by 4-hydroxy-tetrahydrodipicolinate reductase: dapB.
(5) 2,3,4,5-Tetrahydrodipicolinate => L-2-Amino-6-oxoheptanedioate. L-2-Amino-6-oxoheptanedioate <=> 2,3,4,5-Tetrahydrodipicolinate + H2O (R04336). Non-enzymatic.
(6) L-2-Amino-6-oxoheptanedioate <=> meso-2,6-Diaminoheptanedioate. Reaction R02755.
(7) meso-2,6-Diaminoheptanedioate => L-Lysine. meso-2,6-Diaminoheptanedioate <=> L-Lysine + CO2 (R00451, EC 4.1.1.20). Catalysed by diaminopimelate decarboxylase: lysA (C5O00_01010).

[Further reactions]
L-Homoserine <=> L-Aspartate 4-semialdehyde. L-Homoserine + NAD+ <=> L-Aspartate 4-semialdehyde + NADH + H+ (R01773, EC 1.1.1.3). Catalysed by homoserine dehydrogenase: C5O00_08320; bifunctional aspartokinase / homoserine dehydrogenase 1: C5O00_08300.
L-Homoserine <=> L-Aspartate 4-semialdehyde. L-Homoserine + NADP+ <=> L-Aspartate 4-semialdehyde + NADPH + H+ (R01775, EC 1.1.1.3). Catalysed by homoserine dehydrogenase: C5O00_08320; bifunctional aspartokinase / homoserine dehydrogenase 1: C5O00_08300.

This pathway is Lysine biosynthesis - Pukyongia salina.
KEGG pathway aue00300
Class: Metabolism > Amino acid metabolism
